MapMan bin: Protein translocation > mitochondrion > outer mitochondrion membrane TOM translocation system > component Tom22
Species: Spirodela polyrhiza
Database: MapMan bin assignment (PLAZA 5.0)
Identifier: 23.2.1.4
Parent bin: Protein translocation > mitochondrion > outer mitochondrion membrane TOM translocation system

Genes assigned to this bin (2):
- Spipo11G0061600
- Spipo1G0010000
